EMBL GEMs Legionella feeleii WO 44C: Glycine, serine, alanine, and threonine metabolism
Organism: Legionella feeleii WO 44C
3 reactions and 3 genes.
The model file names no subsystems; reactions are grouped by the subsystem or pathway that their identifiers have in BiGG, VMH, KEGG or MetaCyc, so a group may be only a fragment of its pathway.

1. Glycine C acetyltransferase  irreversible, EC 2.3.1.37
   L-2-Amino-3-oxobutanoate + CoA => Acetyl-CoA + Glycine  (cytosol)
   Genes: WP_058443304.1

2. L-allo-Threonine Aldolase, EC 4.1.2.5
   L-Allo-threonine => Acetaldehyde + Glycine  (cytosol)
   Genes: WP_058443287.1 or WP_082646556.1

3. Threonine aldolase, EC 4.1.2.5
   L-Threonine => Acetaldehyde + Glycine  (cytosol)
   Genes: WP_058443287.1 or WP_082646556.1

Genes: WP_058443304.1, WP_058443287.1, WP_082646556.1